# RNA processing > organelle machinery > RNA homeostasis > plastidial mRNA stabilisation > stability factor (HCF152)

Organism: Beta vulgaris subsp. vulgaris
Source: MapMan bin assignment (MapMan store resource 534)

Genes assigned to this bin (1):
- bv_007510_faer

Identifier: 16.6.3.3.6
Parent bin: RNA processing > organelle machinery > RNA homeostasis > plastidial mRNA stabilisation
